Phospholipid metabolism in Sphingomonas pokkalii

Class: Lipid metabolism. Proteins placed by automatic annotation (unreviewed entries).

Member: acyl phosphate:glycerol-3-phosphate acyltransferase (EC 2.3.1.275). Genes: plsY (DD559_11810, A0A2U0SJI7)
  an acyl phosphate + sn-glycerol 3-phosphate = a 1-acyl-sn-glycero-3-phosphate + phosphate [RHEA:34075]
Member: phosphate acyltransferase (EC 2.3.1.274). Genes: plsX (DD559_00960, A0A2U0S9S6)
  a fatty acyl-[ACP] + phosphate = an acyl phosphate + holo-[ACP] [RHEA:42292]
